Organism: Micromonas commoda
Source: MapMan bin assignment (PLAZA 5.0)

Genes assigned to this bin (1):
- MCO09G329

MapMan bin: Protein modification > lipidation > glycophosphatidylinositol (GPI) anchor addition > GPI pre-assembly > GPI N-acetylglucosamine transferase complex > component PIG-Y
Identifier: 18.3.4.1.1.6
Parent bin: Protein modification > lipidation > glycophosphatidylinositol (GPI) anchor addition > GPI pre-assembly > GPI N-acetylglucosamine transferase complex
